Organism: Gallus gallus

Inferred computationally, by protein orthology, from the curated human pathway; names of forms and residue numbers follow that pathway's proteins.

Steps in order:

Step 1: PDK1 phosphorylates PKC
Equation: ATP + PKCA,PKCB,PKCD,PKCZ → ADP + p-PKCA,p-PKCB,p-PKCZ,p-PKCD
Takes place in: cytosol
Catalysed by: PDPK1 [plasma membrane], protein serine/threonine kinase activity (EC 2.7.11.-)
Where:
  PKCA,PKCB,PKCD,PKCZ = any of PRKCB, PRKCZ, PRKCD
  p-PKCA,p-PKCB,p-PKCZ,p-PKCD = any of phospho-PRKCZ {O-phospho-L-threonine at 410}, p-T500-PRKCB, phospho-PRKCD {O-phospho-L-threonine at 507}
  p-T500-PRKCB: with O-phospho-L-threonine at 500
Evidence (PubMed): 9889098, 12840507, 9888881, 10327068, 8903320, 11805327
Followed by: step 2

Step 2: PKC autophosphorylates
Equation: 2 ATP + p-PKCA,p-PKCB,p-PKCZ,p-PKCD → 2 ADP + p-PKC
Takes place in: cytosol
Catalysed by: p-PKCA,p-PKCB,p-PKCZ,p-PKCD, diacylglycerol-dependent serine/threonine kinase activity (EC 2.7.11.13)
Where:
  p-PKC = any of phospho-PRKCZ {O-phospho-L-threonine at 410, O-phospho-L-threonine at 560}, p-T500,T642,S661-PRKCB, phospho-PRKCD {O-phospho-L-threonine at 507, O-phospho-L-serine at 645, O-phospho-L-serine at 664}
  p-T500,T642,S661-PRKCB: with O-phospho-L-threonine at 500, O-phospho-L-serine at 661, O-phospho-L-threonine at 642
Evidence (PubMed): 10421574, 9218480
Followed by: step 3
Leads on, in another pathway, to: DAG and Ca+2 bind to PKC and tether it to membrane

Step 3: DAG and Ca+2 bind to PKC and tether it to membrane
Equation: DAGs [plasma membrane] + p-PKC [cytosol] + Ca2+ [cytosol] → DAG:active PKC:Ca+2 [plasma membrane]
Where:
  DAGs = diglyceride
  DAG:active PKC:Ca+2 = complex of DAGs, p-PKC, Ca2+
Evidence (PubMed): 16861033
Followed by: step 4

Step 4: PKC phosphorylates sphingosine kinase 1
Equation: ATP + SPHK1 → ADP + phospho-SPHK1
Takes place in: cytosol
Catalysed by: DAG:active PKC:Ca+2 [plasma membrane], calcium,diacylglycerol-dependent serine/threonine kinase activity (active unit: p-PKC) (EC 2.7.11.13)
Where:
  phospho-SPHK1: with O-phospho-L-serine at 225
Evidence (PubMed): 12391145, 14532121
Followed by: step 5
Leads on, in another pathway, to: SPHK1 binds PKR

Step 5: p-SPHK1 phosphorylates sphingosine to sphingosine 1-phosphate
Equation: ATP [cytosol] + RASA1:p21 RAS:GTP:SPG [plasma membrane] → ADP [cytosol] + RASA1 [cytosol] + p21 RAS:GTP [plasma membrane] + S1P [plasma membrane]
Catalysed by: phospho-SPHK1 [cytosol], sphingosine kinase activity (EC 2.7.1.91)
Where:
  RASA1:p21 RAS:GTP:SPG = complex of RASA1, SPG, p21 RAS:GTP
  SPG = sphingoid base(1+)
  p21 RAS:GTP = complex of mature p21 RAS, GTP
  mature p21 RAS = any of S-Farn-Me PalmS NRAS, S-Farn-Me-2xPalmS HRAS
  S-Farn-Me PalmS NRAS: with S-farnesyl-L-cysteine methyl ester at 186, S-palmitoyl-L-cysteine at 181
  S-Farn-Me-2xPalmS HRAS: with S-farnesyl-L-cysteine methyl ester at 186, S-palmitoyl-L-cysteine at 181, S-palmitoyl-L-cysteine at 184
  S1P = sphingosine 1-phosphate(1-)
Evidence (PubMed): 12728273, 10802064, 12776187, 12391145

Step 6: p-6Y-VEGFR2 binds PLCG1
Equation: PLCG1 [cytosol] + VEGFA dimer:p-6Y-VEGFR2 dimer [plasma membrane] → VEGFA dimer:p-6Y-VEGFR2 dimer:PLCG1 [plasma membrane]
Where:
  VEGFA dimer:p-6Y-VEGFR2 dimer = complex of VEGFA-165 dimer, p-6Y-VEGFR2 dimer
  VEGFA-165 dimer = complex of 2 VEGFA(1-191)
  p-6Y-VEGFR2 dimer = complex of 2 p-6Y-VEGFR2 (KDR)
  p-6Y-VEGFR2 (KDR): with O4'-phospho-L-tyrosine at 1214, O4'-phospho-L-tyrosine at 1054, O4'-phospho-L-tyrosine at 1059, O4'-phospho-L-tyrosine at 1175, O4'-phospho-L-tyrosine at 951, O4'-phospho-L-tyrosine at 801
  VEGFA dimer:p-6Y-VEGFR2 dimer:PLCG1 = complex of PLCG1, VEGFA dimer:p-6Y-VEGFR2 dimer
Evidence (PubMed): 11600407, 9096335, 11744703, 11387210, 16713597
Follows, from another pathway: VEGFR2 autophosphorylates
Followed by: step 7

Step 7: SFKs phosphorylate PLCG1
Equation: 4 ATP [cytosol] + VEGFA dimer:p-6Y-VEGFR2 dimer:PLCG1 [plasma membrane] → 4 ADP [cytosol] + VEGFA dimer:p-6Y-VEGFR2 dimer:p-4Y-PLCG1 [plasma membrane]
Catalysed by: SRC-2 [cytosol], protein tyrosine kinase activity (active unit: p-Y419-SRC(2-536) {O4'-phospho-L-tyrosine at 419}) (EC 2.7.10.2)
Where:
  VEGFA dimer:p-6Y-VEGFR2 dimer:p-4Y-PLCG1 = complex of VEGFA dimer:p-6Y-VEGFR2 dimer, p-4Y-PLCG1
  p-4Y-PLCG1: with O4'-phospho-L-tyrosine at 472, O4'-phospho-L-tyrosine at 771, O4'-phospho-L-tyrosine at 783, O4'-phospho-L-tyrosine at 1253
Evidence (PubMed): 20807769, 11600407, 15879121
Followed by: step 8

Step 8: PLCG1 disassociates from VEGFR2 and translocate to PM
Equation: VEGFA dimer:p-6Y-VEGFR2 dimer:p-4Y-PLCG1 → VEGFA dimer:p-6Y-VEGFR2 dimer + p-4Y-PLCG1
Takes place in: plasma membrane
Evidence (PubMed): 11600407, 10327068, 8903320, 11387210

Genes (12): HRAS, KDR, NRAS, PDPK1, PLCG1, PRKCB, PRKCD, PRKCZ, RASA1, SPHK1, SRC, VEGFA

Pathway: VEGFR2 mediated cell proliferation
Reactome R-GGA-5218921

Part of: VEGFA-VEGFR2 Pathway

Evidence (PubMed): 22180219, 22866201, 22762016, 8321321, 12776187, 14670956